Cysteine and methionine metabolism in Plasmodium chabaudi chabaudi
Subsystem of Path2Models BMID000000140893, a genome-scale metabolic model of Plasmodium chabaudi chabaudi. It holds 5 reactions and 4 genes.
The model assigns no subsystems; reactions are grouped by the KEGG pathway of their KEGG reaction, so a group may be only a fragment of its pathway. Arrows are two-way because the pipeline did not curate directions.

1. ATP:L-methionine S-adenosyltransferase, EC 2.5.1.6
   H2O + ATP + L-methionine zwitterion <=> diphosphate(3-) + S-adenosyl-L-methionine + phosphate  (intracellular)
   Genes: PC000567_01_0
   KEGG R00177

2. S-Adenosyl-L-methionine:DNA (cytosine-5-)-methyltransferase, EC 2.1.1.37
   H(+) + a DNA 5-methylcytosine + S-adenosyl-L-homocysteine <=> DNA-Cytosines + S-adenosyl-L-methionine  (intracellular)
   Genes: PC000892_01_0
   KEGG R04858

3. S-Adenosyl-L-homocysteine hydrolase, EC 3.3.1.1
   S-adenosyl-L-homocysteine + H2O <=> homocysteine zwitterion + adenosine  (intracellular)
   Genes: PC000295_02_0
   KEGG R00192

4. S-adenosylmethioninamine:spermidine 3-aminopropyltransferase, EC 2.5.1.16, 2.5.1.22
   H(+) + 5'-S-methyl-5'-thioadenosine + spermine(4+) <=> spermidine(3+) + S-adenosylmethioninaminium  (intracellular)
   Genes: PC000108_01_0
   KEGG R02869

5. S-adenosylmethioninamine:putrescine 3-aminopropyltransferase, EC 2.5.1.16
   H(+) + spermidine(3+) + 5'-S-methyl-5'-thioadenosine <=> putrescine + S-adenosylmethioninaminium  (intracellular)
   Genes: PC000108_01_0
   KEGG R01920